Organism: Callithrix jacchus

Receptors in cell-cell communication lists:
1. CD5: listed by ConnectomeDB2025; inferred from the human pair; PMID 9723705

Ligand: CD5L